Organism: Flavobacterium laiguense. Proteins placed by automatic annotation (unreviewed entries).

Sub-pathway: L-valine from pyruvate
Step 1 of 4: acetolactate synthase (EC 2.2.1.6). Genes: ilvB (DB891_09885, A0A2U1JUX8), ilvN (DB891_09890, A0A2U1JVV1)
  2 pyruvate + H(+) = (2S)-2-acetolactate + CO2 [RHEA:25249]
Step 2 of 4: ketol-acid reductoisomerase (NADP(+)) (EC 1.1.1.86); ketol-acid reductoisomerase [NAD(P)(+)] (EC 1.1.1.383). Genes: ilvC (DB891_09895, A0A2U1JVI8)
  (2R)-2,3-dihydroxy-3-methylbutanoate + NADP(+) = (2S)-2-acetolactate + NADPH + H(+) [RHEA:22068]
  (2R,3R)-2,3-dihydroxy-3-methylpentanoate + NADP(+) = (S)-2-ethyl-2-hydroxy-3-oxobutanoate + NADPH + H(+) [RHEA:13493]
Step 3 of 4: dihydroxy-acid dehydratase (EC 4.2.1.9). Genes: ilvD (DB891_09880, A0A2U1JUR7)
  (2R)-2,3-dihydroxy-3-methylbutanoate = 3-methyl-2-oxobutanoate + H2O [RHEA:24809]
  (2R,3R)-2,3-dihydroxy-3-methylpentanoate = (S)-3-methyl-2-oxopentanoate + H2O [RHEA:27694]

Pathway: L-valine biosynthesis (amino-acid biosynthesis) in Flavobacterium laiguense.
